MapMan bin: RNA processing > pre-RNA group-I/-II intron splicing > helicase activities > group-II intron RNA splicing helicase *(PMH1/2)
Species: Solanum tuberosum
Database: MapMan bin assignment (Mercator4 v7, UniTato)
Identifier: 15.2.7.2
Parent bin: RNA processing > pre-RNA group-I/-II intron splicing > helicase activities

Genes assigned to this bin (2):
- Soltu.DM.12G023910
- Soltu.DM.07G014520
